L-threonine biosynthesis in Natribacillus halophilus

Class: Amino-acid biosynthesis. Proteins placed by automatic annotation (unreviewed entries).

Sub-pathway: L-threonine from L-aspartate
Step 1 of 5: aspartate kinase (EC 2.7.2.4). Genes: SAMN04488123_104104 (A0A1G8MDB7), SAMN04488123_10967 (A0A1G8PRM7)
  L-aspartate + ATP = 4-phospho-L-aspartate + ADP [RHEA:23776]
Step 2 of 5: aspartate-semialdehyde dehydrogenase (EC 1.2.1.11). Genes: asd (SAMN04488123_10966, A0A1G8PRL0)
  L-aspartate 4-semialdehyde + phosphate + NADP(+) = 4-phospho-L-aspartate + NADPH + H(+) [RHEA:24284]
Step 3 of 5: homoserine dehydrogenase (EC 1.1.1.3). Genes: SAMN04488123_10189 (A0A1G8J829), SAMN04488123_11927 (A0A1G8RNI9)
  L-homoserine + NADP(+) = L-aspartate 4-semialdehyde + NADPH + H(+) [RHEA:15761]
Step 4 of 5: homoserine kinase (EC 2.7.1.39). Genes: thrB (SAMN04488123_11929, A0A1G8RQ47)
  L-homoserine + ATP = O-phospho-L-homoserine + ADP + H(+) [RHEA:13985]
Step 5 of 5: threonine synthase (EC 4.2.3.1). Genes: SAMN04488123_11928 (A0A1G8RPQ6)
  O-phospho-L-homoserine + H2O = L-threonine + phosphate [RHEA:10840]
